One subsystem of 1217696.3 (emmamglass/ProbioticsAndWomensHealth), a genome-scale metabolic model of Acinetobacter colistiniresistens: 15 reactions and 18 genes.
The model file names no subsystems; reactions are grouped by the subsystem or pathway that their identifiers have in BiGG, VMH, KEGG or MetaCyc, so a group may be only a fragment of its pathway.
Identifiers like ads:FPL17_02895 are KEGG genes, often of other species, which seem to stand in for this genome's matching genes.

1. 4-imidazolone-5-propanoate amidohydrolase, EC 3.5.2.7
   4-Imidazolone-5-propanoate + H2O → N-Formimino-L-glutamate  (cytosol)
   Genes: ads:FPL17_02895

2. N-Formimino-L-glutamate iminohydrolase, EC 3.5.3.13
   H2O + N-Formimino-L-glutamate ⇌ N-Formyl-L-glutamate + NH3  (cytosol)
   Genes: mno:Mnod_1040

3. Phosphoribosyladenosine Triphosphate:Pyrophosphate Phosphoribosyltransferase, EC 2.4.2.17
   ATP + PRPP → Phosphoribosyl-ATP + PPi + H+  (cytosol)
   Genes: ads:FPL17_07840 or ajn:BVL33_04930

4. Phosphoribosyl-Atp Pyrophosphatase, EC 3.6.1.31
   H2O + Phosphoribosyl-ATP → Phosphoribosyl-AMP + PPi + 2 H+  (cytosol)
   Genes: ads:FPL17_12490

5. 1-(5-phospho-D-ribosyl)-AMP 1,6-hydrolase, EC 3.5.4.19
   H2O + Phosphoribosyl-AMP ⇌ phosphoribosylformiminoaicar-phosphate  (cytosol)
   Genes: ads:FPL17_12490

6. 1-(5-Phosphoribosyl)-5-[(5-Phosphoribosylamino)Methylideneamino]Imidazole-4-Carboxamide Ketol-Isomerase, EC 5.3.1.16
   phosphoribosylformiminoaicar-phosphate ⇌ phosphoribulosylformimino-AICAR-phosphate  (cytosol)
   Genes: ads:FPL17_15600

7. GLUTAMIDOTRANS-RXN, EC 2.4.2.-, 4.1.3.-, 4.3.2.10
   phosphoribulosylformimino-AICAR-phosphate + L-Glutamine → L-Glutamate + H+ + D-erythro-imidazol-glycerol-phosphate + AICAR  (cytosol)
   Genes: ads:FPL17_15545 or ads:FPL17_15620

8. 5-Amino-2-oxopentanoate:2-oxoglutarate aminotransferase, EC 2.6.1.9
   L-Glutamate + imidazole acetol-phosphate ⇌ L-histidinol-phosphate + 2-Oxoglutarate  (cytosol)
   Genes: ads:FPL17_10950

9. N-Formimino-L-glutamate formiminohydrolase, EC 3.5.3.8
   L-Glutamate + Formamide → N-Formimino-L-glutamate + H2O  (cytosol)
   Genes: ads:FPL17_02900

10. D-erythro-1-(Imidazol-4-yl)glycerol 3-phosphate hydro-lyase, EC 4.2.1.19
   D-erythro-imidazol-glycerol-phosphate → imidazole acetol-phosphate + H2O  (cytosol)
   Genes: ads:FPL17_15625

11. Imidazole acetaldehyde:NAD+ oxidoreductase, EC 1.2.1.3
   Imidazole acetaldehyde + H2O + NAD ⇌ 4-Imidazoleacetate + NADH + 2 H+  (cytosol)
   Genes: rca:Rcas_0272 or sld:T261_0279 or bxe:Bxe_A0172

12. 4,5-Dihydro-4-oxo-5-imidazolepropanoate hydro-lyase, EC 4.2.1.49
   4-Imidazolone-5-propanoate ⇌ H2O + Urocanate  (cytosol)
   Genes: ads:FPL17_02880

13. Histidinol dehydrogenase, EC 1.1.1.23
   L-Histidinol + NAD ⇌ NADH + H+ + L-Histidinal  (cytosol)
   Genes: ahl:AHTJS_12905

14. Histidinal dehydrogenase, EC 1.1.1.23
   L-Histidinal + H2O + NAD ⇌ NADH + 2 H+ + L-Histidine  (cytosol)
   Genes: ahl:AHTJS_12905

15. L-Histidine Ammonia-Lyase (Urocanate-Forming), EC 4.3.1.3
   L-Histidine → Urocanate + NH3  (cytosol)
   Genes: ads:FPL17_02885 or cof:FOZ74_06770

Genes: ads:FPL17_02895, ads:FPL17_15625, ads:FPL17_10950, ads:FPL17_07840, ajn:BVL33_04930, ads:FPL17_02885, cof:FOZ74_06770, rca:Rcas_0272, sld:T261_0279, bxe:Bxe_A0172, ads:FPL17_15545, ads:FPL17_15620, ads:FPL17_02880, ads:FPL17_02900, ahl:AHTJS_12905, ads:FPL17_15600, mno:Mnod_1040, ads:FPL17_12490

Subsystem: Histidine metabolism